3-ketoacyl-CoA thiolase, mitochondrial (Acetyl-CoA acetyltransferase homolog, mitochondrial, kat-1, UniProt Q22100)

Organism: Caenorhabditis elegans
EC: 2.3.1.-
Copies in the complex: 4

Function:
Plays a role in ketone body metabolism (By similarity). Has an effect on lysosome related organelles (LRO) function, in a pathway with serotonin (PubMed:24204312). Acts downstream of sir-2.1 to regulate aging and stress resistance (PubMed:20956318).

Reactions catalysed:
Tetradecanoyl-CoA  + Acetyl-CoA <=> 3-Oxohexadecanoyl-CoA + Coenzyme A
Lauroyl-CoA + Acetyl-CoA => 3-Oxotetradecanoyl-CoA + Coenzyme A
Decanoyl-CoA + Acetyl-CoA => 3-Oxododecanoyl-CoA + Coenzyme A
Octanoyl-CoA + Acetyl-CoA <=> 3-Oxodecanoyl-CoA + Coenzyme A
Acetyl-CoA + Hexanoyl-CoA <=> 3-Oxooctanoyl-CoA + Coenzyme A
Acetyl-CoA + Butyryl-CoA => 3-Oxohexanoyl-CoA + Coenzyme A
Coenzyme A + Acetoacetyl-CoA => 2 Acetyl-CoA
3-Oxooctadecanoyl-CoA + Coenzyme A => Palmityl-CoA + Acetyl-CoA